A KEGG organism pathway
Organism: Xanthomonas theicola (Prokaryotes > Bacteria > other Gammaproteobacteria > Xanthomonas)
The steps and any description are KEGG's general ones. This genome's genes are matched to them by orthology.
Only part of this genome's gene assignments is listed here.

## Genes
- xth (G4Q83_16455): exodeoxyribonuclease III [K01142; EC 3.1.11.2]
- xth (G4Q83_20965): exodeoxyribonuclease III [K01142; EC 3.1.11.2]
- G4Q83_05635: DNA-3-methyladenine glycosylase I [K01246; EC 3.2.2.20]
- G4Q83_00905: DNA-3-methyladenine glycosylase 2 family protein [K01247; EC 3.2.2.21]
- ligA (G4Q83_09545): NAD-dependent DNA ligase LigA [K01972; EC 6.5.1.2]
- polA (G4Q83_18810): DNA polymerase I [K02335; EC 2.7.7.7]
- mutY (G4Q83_06255): A/G-specific adenine glycosylase [K03575; EC 3.2.2.31]
- ung (G4Q83_19820): uracil-DNA glycosylase [K03648; EC 3.2.2.27]
- G4Q83_02675: DNA-deoxyinosine glycosylase [K03649; EC 3.2.2.28]
- recJ (G4Q83_04650): single-stranded-DNA-specific exonuclease RecJ [K07462; EC 3.1.-.-]
- mutM (G4Q83_15680): bifunctional DNA-formamidopyrimidine glycosylase/DNA-(apurinic or apyrimidinic site) lyase [K10563; EC 3.2.2.23, 4.2.99.18]
- nth (G4Q83_13075): endonuclease III [K10773; EC 3.2.2.-, 4.2.99.18]
- G4Q83_13650: DNA-3-methyladenine glycosylase 2 family protein [K13529; EC 3.2.2.21]

The pathway described above: Base excision repair - Xanthomonas theicola
KEGG pathway xth03410
Class: Genetic Information Processing > Replication and repair

Base excision repair (BER) is the predominant DNA damage repair pathway for the processing of small base lesions, derived from oxidation and alkylation damages. BER is normally defined as DNA repair initiated by lesion-specific DNA glycosylases and completed by either of the two sub-pathways: short-patch BER where only one nucleotide is replaced and long-patch BER where 2-13 nucleotides are replaced. Each sub-pathway of BER relies on the formation of protein complexes that assemble at the site of the DNA lesion and facilitate repair in a coordinated fashion. This process of complex formation appears to provide an increase in specificity and efficiency to the BER pathway, thereby facilitating the maintenance of genome integrity by preventing the accumulation of highly toxic repair intermediates.
